Alpha-ribazole biosynthesis in Ruminiclostridium hungatei

Class: Nucleoside biosynthesis. Proteins placed by automatic annotation (unreviewed entries).

Sub-pathway: alpha-ribazole from 5,6-dimethylbenzimidazole
Step 1 of 2: nicotinate-nucleotide--dimethylbenzimidazole phosphoribosyltransferase (EC 2.4.2.21). Genes: cobT (CLHUN_34490, A0A1V4SFI3)
  5,6-dimethylbenzimidazole + nicotinate beta-D-ribonucleotide = alpha-ribazole 5'-phosphate + nicotinate + H(+) [RHEA:11196]
